Adenosylcobalamin biosynthesis in Micromonospora lupini str. Lupac 08

Class: Cofactor biosynthesis. Proteins placed by automatic annotation (unreviewed entries).

Sub-pathway: cob(II)yrinate a,c-diamide from precorrin-2 (aerobic route)
Step 9 of 10: hydrogenobyrinic acid a,c-diamide synthase (glutamine-hydrolyzing) (EC 6.3.5.9). Genes: cobB (MILUP08_43869, I0L557)
  hydrogenobyrinate + 2 L-glutamine + 2 ATP + 2 H2O = hydrogenobyrinate a,c-diamide + 2 L-glutamate + 2 ADP + 2 phosphate + 2 H(+) [RHEA:12544]

Sub-pathway: cob(II)yrinate a,c-diamide from sirohydrochlorin (anaerobic route)
Step 6 of 10: cobalt-precorrin-5B (C(1))-methyltransferase (EC 2.1.1.195). Genes: cbiD (MILUP08_43866, I0L554)
  Co-precorrin-5B + S-adenosyl-L-methionine = Co-precorrin-6A + S-adenosyl-L-homocysteine [RHEA:26285]

Sub-pathway: adenosylcobalamin from cob(II)yrinate a,c-diamide
Step 2 of 7: corrinoid adenosyltransferase (EC 2.5.1.17). Genes: MILUP08_45909 (I0LB18)
  2 cob(II)yrinate a,c diamide + reduced [electron-transfer flavoprotein] + 2 ATP = 2 adenosylcob(III)yrinate a,c-diamide + 2 triphosphate + oxidized [electron-transfer flavoprotein] + 3 H(+) [RHEA:11528]
  2 cob(II)alamin + reduced [electron-transfer flavoprotein] + 2 ATP = 2 adenosylcob(III)alamin + 2 triphosphate + oxidized [electron-transfer flavoprotein] + 3 H(+) [RHEA:28671]
Step 5 of 7: adenosylcobinamide-phosphate guanylyltransferase (EC 2.7.7.62); adenosylcobinamide kinase (EC 2.7.1.156). Genes: cobT (MILUP08_45243, I0L964)
  adenosylcob(III)inamide phosphate + GTP + H(+) = adenosylcob(III)inamide-GDP + diphosphate [RHEA:22712]
  adenosylcob(III)inamide + GTP = adenosylcob(III)inamide phosphate + GDP + H(+) [RHEA:15765]
  adenosylcob(III)inamide + ATP = adenosylcob(III)inamide phosphate + ADP + H(+) [RHEA:15769]
Step 7 of 7: adenosylcobinamide-GDP ribazoletransferase (EC 2.7.8.26). Genes: cobS (MILUP08_45244, I0L965)
  alpha-ribazole 5'-phosphate + adenosylcob(III)inamide-GDP = adenosylcob(III)alamin 5'-phosphate + GMP + H(+) [RHEA:23560]
  alpha-ribazole + adenosylcob(III)inamide-GDP = adenosylcob(III)alamin + GMP + H(+) [RHEA:16049]

Not placed at a step:
Other members. Genes: cbiC (MILUP08_43861, I0L550), cbiG (MILUP08_43863, I0L552), cbiE (MILUP08_43864, I0L553), cbiF (MILUP08_43867, I0L555), MILUP08_43868 (I0L556), cobQ (MILUP08_45774, I0LAN4), cobD (MILUP08_45775, I0LAN5)
